# Terpenoid backbone biosynthesis - Candidatus Bipolaricaulis anaerobius
KEGG pathway bana00900
Organism: Candidatus Bipolaricaulis anaerobius (Prokaryotes > Bacteria > Bacteria incertae sedis > Bipolaricaulis)
Genes are placed on KEGG's reference pathway by orthology. The organism may not use every step.
Class: Metabolism > Metabolism of terpenoids and polyketides

Terpenoids, also known as isoprenoids, are a large class of natural products consisting of isoprene (C5) units. There are two biosynthetic pathways, the mevalonate pathway and the non-mevalonate pathway or the MEP/DOXP pathway, for the terpenoid building blocks: isopentenyl diphosphate (IPP) and dimethylallyl diphosphate (DMAPP). The action of prenyltransferases then generates higher-order building blocks: geranyl diphosphate (GPP), farsenyl diphosphate (FPP), and geranylgeranyl diphosphate (GGPP), which are the precursors of monoterpenoids (C10), sesquiterpenoids (C15), and diterpenoids (C20), respectively. Condensation of these building blocks gives rise to the precursors of sterols (C30) and carotenoids (C40). The MEP/DOXP pathway is absent in higher animals and fungi, but in green plants the MEP/DOXP and mevalonate pathways co-exist in separate cellular compartments. The MEP/DOXP pathway, operating in the plastids, is responsible for the formation of essential oil monoterpenes and linalyl acetate, some sesquiterpenes, diterpenes, and carotenoids and phytol. The mevalonate pathway, operating in the cytosol, gives rise to triterpenes, sterols, and most sesquiterpenes.

C5 isoprenoid biosynthesis, non-mevalonate pathway (module M00096, partly present):
(1) D-Glyceraldehyde 3-phosphate + Pyruvate <=> 1-Deoxy-D-xylulose 5-phosphate. Reaction R05636. No gene is listed for this step.
(2) 1-Deoxy-D-xylulose 5-phosphate => 2-C-Methyl-D-erythritol 4-phosphate. 2-C-Methyl-D-erythritol 4-phosphate + NADP+ <=> 1-Deoxy-D-xylulose 5-phosphate + NADPH + H+ (R05688, EC 1.1.1.267). Catalysed by 1-deoxy-D-xylulose-5-phosphate reductoisomerase: dxr (BARAN1_0782).
(3) 2-C-Methyl-D-erythritol 4-phosphate => 4-(Cytidine 5'-diphospho)-2-C-methyl-D-erythritol. 2-C-Methyl-D-erythritol 4-phosphate + CTP <=> 4-(Cytidine 5'-diphospho)-2-C-methyl-D-erythritol + Diphosphate (R05633, EC 2.7.7.60). Catalysed by 2-C-methyl-D-erythritol 4-phosphate cytidylyltransferase: ispD (BARAN1_0831).
(4) 4-(Cytidine 5'-diphospho)-2-C-methyl-D-erythritol => 2-Phospho-4-(cytidine 5'-diphospho)-2-C-methyl-D-erythritol. 4-(Cytidine 5'-diphospho)-2-C-methyl-D-erythritol + ATP <=> 2-Phospho-4-(cytidine 5'-diphospho)-2-C-methyl-D-erythritol + ADP (R05634, EC 2.7.1.148). Catalysed by 4-diphosphocytidyl-2-C-methyl-D-erythritol kinase: ispE (BARAN1_0594).
(5) 2-Phospho-4-(cytidine 5'-diphospho)-2-C-methyl-D-erythritol => 2-C-Methyl-D-erythritol 2,4-cyclodiphosphate. 2-Phospho-4-(cytidine 5'-diphospho)-2-C-methyl-D-erythritol <=> 2-C-Methyl-D-erythritol 2,4-cyclodiphosphate + CMP (R05637, EC 4.6.1.12). Catalysed by 2-C-methyl-D-erythritol 2,4-cyclodiphosphate synthase: ispF (BARAN1_0845).
(6) 2-C-Methyl-D-erythritol 2,4-cyclodiphosphate => 1-Hydroxy-2-methyl-2-butenyl 4-diphosphate. 2-C-Methyl-D-erythritol 2,4-cyclodiphosphate + 2 Reduced ferredoxin <=> 1-Hydroxy-2-methyl-2-butenyl 4-diphosphate + H2O + 2 Oxidized ferredoxin (R08689, EC 1.17.7.1). Catalysed by (E)-4-hydroxy-3-methylbut-2-enyl-diphosphate synthase: ispG (BARAN1_1144). Alternatively: 1-Hydroxy-2-methyl-2-butenyl 4-diphosphate + H2O + Oxidized flavodoxin <=> 2-C-Methyl-D-erythritol 2,4-cyclodiphosphate + Reduced flavodoxin (R10859, EC 1.17.7.3). Catalysed by (E)-4-hydroxy-3-methylbut-2-enyl-diphosphate synthase: ispG.
(7) 1-Hydroxy-2-methyl-2-butenyl 4-diphosphate => Isopentenyl diphosphate. 1-Hydroxy-2-methyl-2-butenyl 4-diphosphate + 2 Reduced ferredoxin + 2 H+ <=> Isopentenyl diphosphate + 2 Oxidized ferredoxin + H2O (R05884, EC 1.17.7.4). Catalysed by 4-hydroxy-3-methylbut-2-en-1-yl diphosphate reductase: ispH (BARAN1_1142).
(8) Isopentenyl diphosphate <=> Dimethylallyl diphosphate. Reaction R01123. No gene is listed for this step.

C10-C20 isoprenoid biosynthesis, bacteria (module M00364, partly present):
(1) Dimethylallyl diphosphate + Isopentenyl diphosphate => Geranyl diphosphate. Dimethylallyl diphosphate + Isopentenyl diphosphate <=> Diphosphate + Geranyl diphosphate (R01658, EC 2.5.1.1). Catalysed by geranylgeranyl diphosphate synthase, type I: BARAN1_1147.
(2) Geranyl diphosphate + Isopentenyl diphosphate => trans,trans-Farnesyl diphosphate. Geranyl diphosphate + Isopentenyl diphosphate <=> Diphosphate + trans,trans-Farnesyl diphosphate (R02003, EC 2.5.1.10). Catalysed by geranylgeranyl diphosphate synthase, type I: BARAN1_1147.
(3) trans,trans-Farnesyl diphosphate + Isopentenyl diphosphate => Geranylgeranyl diphosphate. trans,trans-Farnesyl diphosphate + Isopentenyl diphosphate <=> Diphosphate + Geranylgeranyl diphosphate (R02061, EC 2.5.1.29). Catalysed by geranylgeranyl diphosphate synthase, type I: BARAN1_1147.

Further reactions:
Acetyl-CoA <=> Acetoacetyl-CoA. 2 Acetyl-CoA <=> CoA + Acetoacetyl-CoA (R00238, EC 2.3.1.9). Catalysed by acetyl-CoA C-acetyltransferase: acaB (BARAN1_1074).
1-Hydroxy-2-methyl-2-butenyl 4-diphosphate => Dimethylallyl diphosphate. Dimethylallyl diphosphate + 2 Oxidized ferredoxin + H2O <=> 1-Hydroxy-2-methyl-2-butenyl 4-diphosphate + 2 Reduced ferredoxin + 2 H+ (R08210, EC 1.17.7.4). Catalysed by 4-hydroxy-3-methylbut-2-en-1-yl diphosphate reductase: ispH.
trans,trans-Farnesyl diphosphate => di-trans,poly-cis-Undecaprenyl diphosphate. trans,trans-Farnesyl diphosphate + 8 Isopentenyl diphosphate <=> di-trans,poly-cis-Undecaprenyl diphosphate + 8 Diphosphate (R06447, EC 2.5.1.31). Catalysed by undecaprenyl diphosphate synthase: ispU (BARAN1_1018).

Compounds on the reference map, across all species:
Pyruvate; Acetyl-CoA; D-Glyceraldehyde 3-phosphate; Isopentenyl diphosphate; Dimethylallyl diphosphate; Acetoacetyl-CoA; Geranyl diphosphate; Geranylgeranyl diphosphate; (S)-3-Hydroxy-3-methylglutaryl-CoA; (R)-Mevalonate; trans,trans-Farnesyl diphosphate; (R)-5-Phosphomevalonate; (2E,6E)-Farnesol; (R)-5-Diphosphomevalonate; all-trans-Hexaprenyl diphosphate; cis-1,4-Polyisoprene; 2-trans,6-trans-Farnesal; all-trans-Nonaprenyl diphosphate; all-trans-Octaprenyl diphosphate; all-trans-Heptaprenyl diphosphate; all-trans-Pentaprenyl diphosphate; Protein C-terminal S-farnesyl-L-cysteine; di-trans,poly-cis-Undecaprenyl diphosphate; Protein C-terminal S-farnesyl-L-cysteine methyl ester; Phytyl diphosphate; ditrans,polycis-Polyprenyl diphosphate; Polyprenol; 2-C-Methyl-D-erythritol 4-phosphate; 4-(Cytidine 5'-diphospho)-2-C-methyl-D-erythritol; 2-Phospho-4-(cytidine 5'-diphospho)-2-C-methyl-D-erythritol; 1-Deoxy-D-xylulose 5-phosphate; 2-C-Methyl-D-erythritol 2,4-cyclodiphosphate; 1-Hydroxy-2-methyl-2-butenyl 4-diphosphate; Isoprene; 2-cis,6-trans-Farnesyl diphosphate; all-trans-Decaprenyl diphosphate; trans,octacis-Decaprenyl diphosphate; Farnesylcysteine; 2-cis,6-cis-Farnesyl diphosphate; tritrans,heptacis-Undecaprenyl diphosphate; trans,polycis-Polyprenyl diphosphate; S-Farnesyl protein; trans,trans-Farnesyl phosphate; Isopentenyl phosphate; (R)-Mevalonate 3-phosphate; (R)-Mevalonate 3,5-bisphosphate; trans-Anhydromevalonate 5-phosphate

Related pathways:
Glycolysis / Gluconeogenesis; Cysteine and methionine metabolism; Sesquiterpenoid and triterpenoid biosynthesis
